# Neoplasm Micrometastasis

Organism: Mus musculus
Source: Rat Genome Database disease ontology annotations
Evidence codes: ISO sequence orthology

Newly arising secondary tumors so small they are difficult to detect by physical examination or routine imaging techniques.

Genes annotated directly (1):
- Cycs (cytochrome c, somatic): ISO PMID:25578497

Identifier: DOID:9008726
Synonyms: Micrometastases; Micrometastasis; Neoplasm Micrometastase; Neoplasm Micrometastases
Parent terms: is a Neoplasm Metastasis
